Organism: Allorhodopirellula heiligendammensis. Proteins placed by automatic annotation (unreviewed entries).

Sub-pathway: 5-phospho-alpha-D-ribose 1-diphosphate from D-ribose 5-phosphate (route I)
Step 1 of 1: ribose-phosphate diphosphokinase (EC 2.7.6.1). Genes: prs (Poly21_40230, A0A5C6BZY2)
  D-ribose 5-phosphate + ATP = 5-phospho-alpha-D-ribose 1-diphosphate + AMP + H(+) [RHEA:15609]

Pathway: 5-phospho-alpha-D-ribose 1-diphosphate biosynthesis (metabolic intermediate biosynthesis) in Allorhodopirellula heiligendammensis.
